Organism: Chenopodium quinoa
Source: MapMan bin assignment (MapMan store resource 546)

Genes assigned to this bin (1):
- aur62028305-ra

MapMan bin: External stimuli response > pathogen > defense mechanisms > systemic acquired resistance (SAR) > pipecolic acid metabolism > pipecolate N-hydroxylase (FMO1)
Identifier: 26.9.3.1.5.3
Parent bin: External stimuli response > pathogen > defense mechanisms > systemic acquired resistance (SAR) > pipecolic acid metabolism
